MapMan bin: Protein modification > phosphorylation > CMGC protein kinase superfamily > CDK protein kinase families
Species: Medicago truncatula
Database: MapMan bin assignment (PLAZA 5.0)
Identifier: 18.4.3.1
Parent bin: Protein modification > phosphorylation > CMGC protein kinase superfamily
Child terms with annotated genes: Protein modification > phosphorylation > CMGC protein kinase superfamily > CDK protein kinase families > protein kinase (CDKA) (2); Protein modification > phosphorylation > CMGC protein kinase superfamily > CDK protein kinase families > protein kinase (CDKB) (2); Protein modification > phosphorylation > CMGC protein kinase superfamily > CDK protein kinase families > protein kinase (CDKC) (2); Protein modification > phosphorylation > CMGC protein kinase superfamily > CDK protein kinase families > protein kinase (CDKD/CDK7) (2); Protein modification > phosphorylation > CMGC protein kinase superfamily > CDK protein kinase families > protein kinase (CDKE/CDK8) (1); Protein modification > phosphorylation > CMGC protein kinase superfamily > CDK protein kinase families > protein kinase (CDKF/CDK20) (2); Protein modification > phosphorylation > CMGC protein kinase superfamily > CDK protein kinase families > protein kinase (CDKG) (3); Protein modification > phosphorylation > CMGC protein kinase superfamily > CDK protein kinase families > protein kinase (CDK9) (15)

Protein modification > phosphorylation > CMGC protein kinase superfamily > CDK protein kinase families > protein kinase (CDKA) (2):
Medtr2g032060 Medtr4g094430

Protein modification > phosphorylation > CMGC protein kinase superfamily > CDK protein kinase families > protein kinase (CDKB) (2):
- Medtr4g007750
- Medtr1g075610

Protein modification > phosphorylation > CMGC protein kinase superfamily > CDK protein kinase families > protein kinase (CDKC) (2):
Medtr3g040520 Medtr3g040810

Protein modification > phosphorylation > CMGC protein kinase superfamily > CDK protein kinase families > protein kinase (CDKD/CDK7) (2):
Medtr3g054080, Medtr6g080470

Protein modification > phosphorylation > CMGC protein kinase superfamily > CDK protein kinase families > protein kinase (CDKE/CDK8) (1):
- Medtr3g096960

Protein modification > phosphorylation > CMGC protein kinase superfamily > CDK protein kinase families > protein kinase (CDKF/CDK20) (2):
- Medtr6g087920
- Medtr8g103240

Protein modification > phosphorylation > CMGC protein kinase superfamily > CDK protein kinase families > protein kinase (CDKG) (3):
Medtr3g085650, Medtr4g103810, Medtr8g080190

Protein modification > phosphorylation > CMGC protein kinase superfamily > CDK protein kinase families > protein kinase (CDK9) (15):
- Medtr1g081870
- Medtr1g098300
- Medtr2g020210
- Medtr2g085200
- Medtr2g090405
- Medtr3g098760
- Medtr4g078290
- Medtr4g109090
- Medtr4g118780
- Medtr5g008860
- Medtr6g013030
- Medtr7g011800
- Medtr7g114300
- Medtr8g092290
- Medtr8g099770
